# Prolactin signaling pathway - Globicephala melas (long-finned pilot whale)
KEGG pathway gmf04917
Organism: Globicephala melas (long-finned pilot whale) (Eukaryotes > Animals > Mammals > Artiodactyla)
Projected from a reference pathway through KEGG orthologs, so not all of it need apply to this organism.
Class: Organismal Systems > Endocrine system

[Interactions and regulation (reference wiring, genes placed by orthology)]
PRL activates PRLR.
PRLR activates 115863861 [JAK2].
115863861 [JAK2] activates SHC1 group (SHC1, SHC2, SHC3, SHC4).
SHC1 group activates SRC and GRB2.
SRC activates PIK3CA group (PIK3CA, PIK3CB, PIK3CD, PIK3R1, PIK3R3, PIK3R2).
PIK3CA group activates Phosphatidylinositol-3,4,5-trisphosphate.
Phosphatidylinositol-3,4,5-trisphosphate activates AKT3/AKT2/AKT1.
AKT3/AKT2/AKT1 inhibits FOXO3 by phosphorylation.
FOXO3 induces expression of GALT.
GRB2 activates SOS2/SOS1/115853210 [SOS].
SOS2/SOS1/115853210 [SOS] activates HRAS/KRAS/NRAS.
HRAS/KRAS/NRAS activates RAF1 and MAPK9/MAPK10/MAPK8.
MAPK9/MAPK10/MAPK8 activates MAPK11 group (MAPK11, MAPK12, MAPK13, MAPK14).
MAPK11 group activates MAPK1/MAPK3.
MAPK1/MAPK3 indirectly activates FOS.
FOS induces expression of CCND1.
RAF1 activates MAP2K1/MAP2K2 by phosphorylation.
RAF1 activates PIK3CA group.
RAF1 activates Phosphatidylinositol-3,4,5-trisphosphate.
AKT3/AKT2/AKT1 inhibits GSK3B by phosphorylation.
GSK3B inhibits CCND1 by phosphorylation.
MAP2K1/MAP2K2 activates MAPK1/MAPK3 by phosphorylation.
115863861 [JAK2] activates STAT1 group (STAT1, STAT3, 115843677 [STAT5A], 115843775 [STAT5B]).
STAT1 group induces expression of CCND1, CISH, TNFSF11, ELF5, CSN2, LHCGR, ESR1/ESR2, IRF1, TH, PRLR, SLC2A2, GCK, CCND2 and INS.
CISH inhibits PRLR.
SOCS1 group (SOCS1, SOCS2, SOCS3, SOCS4, SOCS5, SOCS7, SOCS6) inhibits 115863861 [JAK2] and STAT1 group.
TNFSF11 activates TNFRSF11A.
TNFRSF11A indirectly activates NFKB1/RELA.
NFKB1/RELA induces expression of CCND1.
CGA/LHB activates LHCGR.
LHCGR indirectly activates CYP17A1.

[Genes]
TH (115840341): tyrosine 3-monooxygenase [K00501; EC 1.14.16.2]
CYP17A1 (115858009): steroid 17alpha-monooxygenase / 17alpha-hydroxyprogesterone deacetylase [K00512; EC 1.14.14.19, 1.14.14.32]
PIK3CA (115856680): (RefSeq) phosphatidylinositol 4,5-bisphosphate 3-kinase catalytic subunit alpha isoform [K00922; EC 2.7.1.153]
PIK3CB (115862047): (RefSeq) phosphatidylinositol 4,5-bisphosphate 3-kinase catalytic subunit beta isoform isoform X1 [K00922; EC 2.7.1.153]
PIK3CD (115864996): (RefSeq) phosphatidylinositol 4,5-bisphosphate 3-kinase catalytic subunit delta isoform isoform X1 [K00922; EC 2.7.1.153]
GALT (115840199): UDPglucose--hexose-1-phosphate uridylyltransferase [K00965; EC 2.7.7.12]
NFKB1 (115846416): nuclear factor NF-kappa-B p105 subunit [K02580]
PIK3R1 (115846155): (RefSeq) phosphatidylinositol 3-kinase regulatory subunit alpha isoform X1 [K02649]
PIK3R3 (115860360): (RefSeq) phosphatidylinositol 3-kinase regulatory subunit gamma isoform X1 [K02649]
PIK3R2 (115865378): (RefSeq) phosphatidylinositol 3-kinase regulatory subunit beta isoform X1 [K02649]
HRAS (115849552): (RefSeq) GTPase HRas isoform X1 [K02833]
GSK3B (115853832): glycogen synthase kinase 3 beta [K03083; EC 2.7.11.26]
SOS2 (115852266): son of sevenless [K03099]
115853210: son of sevenless [K03099]
SOS1 (115854101): son of sevenless [K03099]
LHCGR (115854023): lutropin-choriogonadotropic hormone receptor [K04248]
GRB2 (115842619): (RefSeq) growth factor receptor-bound protein 2 isoform X1 [K04364]
RAF1 (115844121): RAF proto-oncogene serine/threonine-protein kinase [K04366; EC 2.7.11.1]
MAP2K1 (115862891): mitogen-activated protein kinase kinase 1 [K04368; EC 2.7.12.2]
MAP2K2 (115865036): mitogen-activated protein kinase kinase 2 [K04369; EC 2.7.12.2]
MAPK1 (115841907): mitogen-activated protein kinase 1/3 [K04371; EC 2.7.11.24]
MAPK3 (115861165): mitogen-activated protein kinase 1/3 [K04371; EC 2.7.11.24]
FOS (115839720): (RefSeq) protein c-Fos [K04379]
MAPK9 (115846189): mitogen-activated protein kinase 8/9/10 (c-Jun N-terminal kinase) [K04440; EC 2.7.11.24]
MAPK10 (115847309): mitogen-activated protein kinase 8/9/10 (c-Jun N-terminal kinase) [K04440; EC 2.7.11.24]
MAPK8 (115847633): mitogen-activated protein kinase 8/9/10 (c-Jun N-terminal kinase) [K04440; EC 2.7.11.24]
MAPK11 (115852631): p38 MAP kinase [K04441; EC 2.7.11.24]
MAPK12 (115852632): p38 MAP kinase [K04441; EC 2.7.11.24]
MAPK13 (115860778): p38 MAP kinase [K04441; EC 2.7.11.24]
MAPK14 (115860779): p38 MAP kinase [K04441; EC 2.7.11.24]
115863861: Janus kinase 2 [K04447; EC 2.7.10.2]
AKT3 (115859512): RAC serine/threonine-protein kinase [K04456; EC 2.7.11.1]
AKT2 (115862431): RAC serine/threonine-protein kinase [K04456; EC 2.7.11.1]
AKT1 (115867161): RAC serine/threonine-protein kinase [K04456; EC 2.7.11.1]
CCND1 (115840411): G1/S-specific cyclin-D1 [K04503]
INS (115840340): insulin [K04526]
STAT3 (115843678): signal transducer and activator of transcription 3 [K04692]
SOCS1 (115867577): suppressor of cytokine signaling 1 [K04694]
SOCS2 (115853023): suppressor of cytokine signaling 2 [K04695]
SOCS3 (115842686): suppressor of cytokine signaling 3 [K04696]
SOCS4 (115852312): suppressor of cytokine signaling 4 [K04697]
SOCS5 (115854045): suppressor of cytokine signaling 5 [K04698]
SOCS7 (115843551): suppressor of cytokine signaling 6/7 [K04699]
SOCS6 (115859334): suppressor of cytokine signaling 6/7 [K04699]
CISH (115858908): cytokine inducible SH2-containing protein [K04701]
RELA (115840531): transcription factor p65 [K04735]
PRLR (115845608): prolactin receptor [K05081]
TNFRSF11A (115859310): tumor necrosis factor receptor superfamily member 11A [K05147]
PRL (115866025): prolactin [K05439]
TNFSF11 (115866566): tumor necrosis factor ligand superfamily member 11 [K05473]
SRC (115839255): (RefSeq) proto-oncogene tyrosine-protein kinase Src isoform X3 [K05704; EC 2.7.10.2]
SHC1 (115844713): SHC-transforming protein 1 [K06279]
SLC2A2 (115853506): MFS transporter, SP family, solute carrier family 2 (facilitated glucose transporter), member 2 [K07593]
KRAS (115839163): (RefSeq) GTPase KRas isoform X2 [K07827]
NRAS (115859783): (RefSeq) GTPase NRas [K07828]
LHB (115862182): lutropin subunit beta [K08521]
CGA (115854713): glycoprotein hormones alpha chain [K08522]
ESR1 (115851321): estrogen receptor alpha [K08550]
ESR2 (115852383): estrogen receptor beta [K08551]
FOXO3 (115866953): forkhead box protein O3 [K09408]
IRF1 (115860154): interferon regulatory factor 1 [K09444]
CCND2 (115841069): G1/S-specific cyclin-D2 [K10151]
STAT1 (115847682): signal transducer and activator of transcription 1 [K11220]
115843677: signal transducer and activator of transcription 5A [K11223]
115843775: signal transducer and activator of transcription 5B [K11224]
GCK (115860934): glucokinase [K12407; EC 2.7.1.2]
ELF5 (115857561): E74-like factor 5 [K17101]
CSN2 (115865746): beta-casein [K17107]
SHC2 (115846651): SHC-transforming protein 2 [K17447]
SHC3 (115840072): SHC-transforming protein 3 [K17448]
SHC4 (115845068): SHC-transforming protein 4 [K17449]
